Complex: Predicted complex S1PR4-SLC7A2-TMPPE
Organism: Homo sapiens
Complex Portal accession: CPX-24074

Components:
- S1PR4 (Sphingosine 1-phosphate receptor 4, UniProt O95977)
- SLC7A2 (Cationic amino acid transporter 2, UniProt P52569)
- TMPPE (Transmembrane protein with metallophosphoesterase domain, UniProt Q6ZT21)

hu.MAP: huMAP3_04410.1
Evidence: machine learning method evidence used in automatic assertion (ECO:0008004)